EMBL GEMs Desulfomicrobium baculatum DSM 4028: Energy Metabolism
Organism: Desulfomicrobium baculatum DSM 4028
9 reactions and 14 genes.
The model file names no subsystems; reactions are grouped by the subsystem or pathway that their identifiers have in BiGG, VMH, KEGG or MetaCyc, so a group may be only a fragment of its pathway.

- 2 Fe3+ [extracellular space] + Ubiquinol [cytosol] => 2 Fe2+ [extracellular space] + 2 H+ [extracellular space] + Ubiquinone [cytosol]. Quinon:iron(III) oxidoreductase, no gene assigned.
- 2 Flavodoxin reduced + H+ + NADH + 2 NADP+ <=> 2 Flavodoxin semi oxidized + NAD+ + 2 NADPH in the cytosol. Flavodoxin : nadp reductase, no gene assigned.
- 3 H+ [cytosol] + NADH [cytosol] + Ubiquinone [cytosol] => NAD+ [cytosol] + 2 H+ [extracellular space] + Ubiquinol [cytosol]. NADH dehydrogenase, encoded by WP_012805377.1 or WP_012805378.1.
- 4 H+ [cytosol] + 0.5 O2 [cytosol] + 2 Ferrocytochrome C [cytosol] => H2O [cytosol] + 2 H+ [periplasm] + 2 Ferricytochrome c [cytosol]. Cytochrome-c oxidase (2 protons translocated) periplasm (EC 1.9.3.1), encoded by WP_015773722.1 and WP_015773723.1 and WP_015773724.1 and WP_015773725.1.
- Ferrocytochrome c C42H53FeN8O6S2 + Ferricytochrome c <=> Ferricytochrome b + Ferrocytochrome C in the cytosol. Cytochrome b Cytochrome c electron transfer, no gene assigned.
- Menaquinol 8 [cytosol] + 2 Ferricytochrome b [cytosol] => Menaquinone 8 [cytosol] + 2 H+ [periplasm] + 2 Ferrocytochrome c C42H53FeN8O6S2 [cytosol]. Cytochrome b Menaquinone oxidoreductase, encoded by WP_043811971.1.
- 3 H+ [cytosol] + Menaquinone 8 [cytosol] + Formate [periplasm] => Menaquinol 8 [cytosol] + CO2 [periplasm] + 2 H+ [periplasm]. Formate Dehydrogenase (menaquinone-8) (periplasm) 2 protons (EC 1.2.2.1), encoded by WP_012805776.1 and WP_012805777.1 and WP_015773186.1 and WP_043810422.1.
- NADH + 2 Rubredoxin oxidized => H+ + NAD+ + 2 Rubredoxin reduced in the cytosol. Rubredoxin oxidoreductase, encoded by WP_015774264.1 and WP_015774683.1.
- 4 H+ + O2 + 4 Rubredoxin reduced => 2 H2O + 4 Rubredoxin oxidized in the cytosol. Rubredoxin oxygen reductase, encoded by WP_015774683.1 and WP_015774684.1.